Organism: Variibacter gotjawalensis GJW-30, genome GCF_002355335.1 (Alphaproteobacteria); 14 of 16 orthologous groups of one pathway present.

- GltA, Citrate synthase (COG0372; EC 2.3.3.16): GJW30_RS14070 (WP_096356360.1, 435 aa)
- AcnA, Aconitase A (COG1048; EC 4.2.1.3): GJW30_RS05995 (WP_096358684.1, 897 aa)
- Icd, Isocitrate dehydrogenase (COG0538; EC 1.1.1.42): GJW30_RS11415 (WP_096355384.1, 405 aa)
- LeuB, Isocitrate dehydrogenase (COG0473; EC 1.1.1.42): GJW30_RS02460 (WP_096351206.1, 358 aa), GJW30_RS04060 (WP_096351955.1, 355 aa), GJW30_RS06240 (WP_096353065.1, 371 aa), GJW30_RS07245 (WP_096353571.1, 360 aa), GJW30_RS11290 (WP_096355339.1, 340 aa), GJW30_RS20520 (WP_096358967.1, 364 aa)
- SucA, 2-oxoglutarate dehydrogenase complex, dehydrogenase (E1) component (COG0567; EC 1.2.4.2): GJW30_RS06120 (WP_096353005.1, 980 aa)
- SucD, Succinyl-CoA synthetase, alpha subunit (COG0074; EC 6.2.1.5): GJW30_RS06125 (WP_096353008.1, 294 aa), GJW30_RS07680 (WP_096353786.1, 494 aa)
- SucC, Succinyl-CoA synthetase, beta subunit (COG0045; EC 6.2.1.5): GJW30_RS06140 (WP_096353017.1, 391 aa)
- SdhA, Succinate dehydrogenase, flavoprotein subunit (COG1053; EC 1.3.5.1): GJW30_RS02975 (WP_096351450.1, 558 aa), GJW30_RS06275 (WP_096353084.1, 610 aa), GJW30_RS08950 (WP_096354408.1, 460 aa)
- SdhB/FrdB, Succinate dehydrogenase, Fe-S protein subunit (COG0479; EC 1.3.5.1): GJW30_RS00725 (WP_245408605.1, 228 aa), GJW30_RS06280 (WP_096353086.1, 259 aa)
- TtdA, Fumarate hydratase class I, N-terminal domain (COG1951; EC 4.2.1.2): GJW30_RS00745 (WP_096350515.1, 290 aa), GJW30_RS11365 (WP_096355364.1, 552 aa)
- FumA, Fumarate hydratase class I, C-terminal domain (COG1838; EC 4.2.1.2): GJW30_RS00755 (WP_096350519.1, 203 aa), GJW30_RS11365 (WP_096355364.1, 552 aa)
- FumC, Fumarase hydratase, class II (COG0114; EC 4.2.1.2): GJW30_RS09350 (WP_165391642.1, 464 aa)
- Mdh, Malate dehydrogenase (COG0039; EC 1.1.1.37): GJW30_RS06145 (WP_096353020.1, 321 aa)
- AllD, Malate dehydrogenase (COG2055; EC 1.1.1.37): GJW30_RS00685 (WP_096350495.1, 327 aa), GJW30_RS10905 (WP_245408728.1, 361 aa), GJW30_RS21930 (WP_096358477.1, 353 aa)
Not found in this genome: AcnB (COG1049), IcdM (COG2838)

Pathway or system: TCA cycle.
